# Pentose phosphate pathway - Procambarus clarkii (red swamp crayfish)
KEGG pathway pcla00030
Organism: Procambarus clarkii (red swamp crayfish) (Eukaryotes > Animals > other Arthropods > Crustaceans)
Derived from the reference map by orthology, which does not show that the pathway is active here.
Class: Metabolism > Carbohydrate metabolism

Pentose phosphate pathway, oxidative phase, glucose-6P => ribulose-5P (module M00006, complete in this genome):
Step 1: beta-D-Glucose 6-phosphate => D-Glucono-1,5-lactone 6-phosphate. beta-D-Glucose 6-phosphate + NADP+ <=> D-Glucono-1,5-lactone 6-phosphate + NADPH + H+ (R02736, EC 1.1.1.363, 1.1.1.49). Catalysed by glucose-6-phosphate 1-dehydrogenase: Zw (123773956). Alternatively: beta-D-Glucose 6-phosphate + NAD+ <=> D-Glucono-1,5-lactone 6-phosphate + NADH + H+ (R10907, EC 1.1.1.363). Catalysed by glucose-6-phosphate 1-dehydrogenase: Zw.
Step 2: D-Glucono-1,5-lactone 6-phosphate => 6-Phospho-D-gluconate. D-Glucono-1,5-lactone 6-phosphate + H2O <=> 6-Phospho-D-gluconate (R02035, EC 3.1.1.31). Catalysed by 6-phosphogluconolactonase: Pgls (123759912).
Step 3: 6-Phospho-D-gluconate => D-Ribulose 5-phosphate. 6-Phospho-D-gluconate + NADP+ <=> D-Ribulose 5-phosphate + CO2 + NADPH + H+ (R01528, EC 1.1.1.44). Catalysed by 6-phosphogluconate dehydrogenase: Pgd (123746917). Alternatively: 6-Phospho-D-gluconate + NAD+ <=> D-Ribulose 5-phosphate + CO2 + NADH + H+ (R10221, EC 1.1.1.343). Catalysed by 6-phosphogluconate dehydrogenase: Pgd.

Pentose phosphate pathway, non-oxidative phase, fructose-6P => ribose-5P (module M00007, complete in this genome):
Step 1: D-Fructose 6-phosphate + D-Glyceraldehyde 3-phosphate <=> D-Erythrose 4-phosphate + D-Xylulose 5-phosphate (R01067, EC 2.2.1.1). Catalysed by transketolase: 123767713.
Step 2: D-Erythrose 4-phosphate + D-Fructose 6-phosphate <=> Sedoheptulose 7-phosphate + D-Glyceraldehyde 3-phosphate. Sedoheptulose 7-phosphate + D-Glyceraldehyde 3-phosphate <=> D-Erythrose 4-phosphate + D-Fructose 6-phosphate (R08575, EC 2.2.1.2). Catalysed by transaldolase: Taldo (123763185).
Step 3: Sedoheptulose 7-phosphate + D-Glyceraldehyde 3-phosphate <=> D-Ribose 5-phosphate + D-Xylulose 5-phosphate (R01641, EC 2.2.1.1). Catalysed by transketolase: 123767713.
Step 4: D-Xylulose 5-phosphate <=> D-Ribulose 5-phosphate. D-Ribulose 5-phosphate <=> D-Xylulose 5-phosphate (R01529, EC 5.1.3.1). Catalysed by ribulose-phosphate 3-epimerase: Rpe (123757214).
Step 5: D-Ribulose 5-phosphate <=> D-Ribose 5-phosphate. D-Ribose 5-phosphate <=> D-Ribulose 5-phosphate (R01056, EC 5.3.1.6). Catalysed by ribose 5-phosphate isomerase A: Rpi (123764301).

Further reactions:
- D-Fructose 6-phosphate => D-Fructose 1,6-bisphosphate. ATP + D-Fructose 6-phosphate <=> ADP + D-Fructose 1,6-bisphosphate (R00756, EC 2.7.1.11). Catalysed by 6-phosphofructokinase 1: Pfk (123771962).
- D-Fructose 1,6-bisphosphate <=> D-Glyceraldehyde 3-phosphate. D-Fructose 1,6-bisphosphate <=> Glycerone phosphate + D-Glyceraldehyde 3-phosphate (R01068, EC 4.1.2.13). Catalysed by fructose-bisphosphate aldolase, class I: Ald1 (123768116), 123768117.
- D-Ribose 5-phosphate <=> 5-Phospho-alpha-D-ribose 1-diphosphate. ATP + D-Ribose 5-phosphate <=> AMP + 5-Phospho-alpha-D-ribose 1-diphosphate (R01049, EC 2.7.6.1). Catalysed by ribose-phosphate pyrophosphokinase: Prps (123744993).
- D-Fructose 1,6-bisphosphate => D-Fructose 6-phosphate. D-Fructose 1,6-bisphosphate + H2O <=> D-Fructose 6-phosphate + Orthophosphate (R00762, EC 3.1.3.11). Catalysed by fructose-1,6-bisphosphatase I: fbp (123760072).
- D-Glycerate => 2-Phospho-D-glycerate. D-Glycerate + ATP <=> 2-Phospho-D-glycerate + ADP (R08572, EC 2.7.1.165). Catalysed by glycerate 2-kinase: 123759630.
- D-Glucono-1,5-lactone => D-Gluconic acid. D-Glucono-1,5-lactone + H2O <=> D-Gluconic acid (R01519, EC 3.1.1.17). Catalysed by gluconolactonase: 123752442, 123771283.
- D-Ribose <=> D-Ribose 5-phosphate. ATP + D-Ribose <=> ADP + D-Ribose 5-phosphate (R01051, EC 2.7.1.15). Catalysed by ribokinase: 123762314.
- alpha-D-Ribose 1-phosphate <=> D-Ribose 5-phosphate (R01057, EC 5.4.2.2, 5.4.2.7). Catalysed by phosphoglucomutase: Pgm1 (123766138); phosphoglucomutase / phosphopentomutase: 123752156.
- Sedoheptulose => Sedoheptulose 7-phosphate. ATP + Sedoheptulose <=> ADP + Sedoheptulose 7-phosphate (R01844, EC 2.7.1.14). Catalysed by sedoheptulokinase: 123774400.
- 2-Deoxy-D-ribose 1-phosphate <=> 2-Deoxy-D-ribose 5-phosphate (R02749, EC 5.4.2.7). Catalysed by phosphoglucomutase / phosphopentomutase: 123752156.
- 2-Deoxy-D-ribose 5-phosphate <=> D-Glyceraldehyde 3-phosphate. 2-Deoxy-D-ribose 5-phosphate <=> D-Glyceraldehyde 3-phosphate + Acetaldehyde (R01066, EC 4.1.2.4). Catalysed by deoxyribose-phosphate aldolase: Dera (123775173).
- Deoxyribose <=> 2-Deoxy-D-ribose 5-phosphate. 2-Deoxy-D-ribose 5-phosphate + ADP <=> Deoxyribose + ATP (R02750, EC 2.7.1.15). Catalysed by ribokinase: 123762314.

Modules complete in this genome:
- PRPP biosynthesis, ribose-5P => PRPP (M00005)
- Pentose phosphate pathway, oxidative phase, glucose-6P => ribulose-5P (M00006)
- Pentose phosphate pathway, non-oxidative phase, fructose-6P => ribose-5P (M00007)
